Organism: Nipponia nippon. Proteins placed by automatic annotation (unreviewed entries).

Sub-pathway: UDP-alpha-D-xylose from UDP-alpha-D-glucuronate
Step 1 of 1: UDP-glucuronate decarboxylase (EC 4.1.1.35). Genes: Y956_02811 (A0A091VT41)
  UDP-alpha-D-glucuronate + H(+) = UDP-alpha-D-xylose + CO2 [RHEA:23916]

Pathway: UDP-alpha-D-xylose biosynthesis (nucleotide-sugar biosynthesis) in Nipponia nippon.
